# Redox homeostasis > thiol-based redox regulation

Organism: Miscanthus sinensis
Source: MapMan bin assignment (PLAZA 5.0)

Redox homeostasis > thiol-based redox regulation > thioredoxin reductase activities (13):
Misin11G149000, Misin18G131400, Misin03G360800, Misin08G215800, Misin07G465700, Misin19G081700, Misin08G260900, Misin04G381100, Misin18G085300, Misin07G420300, Misin18G144300, Misin10G131000, Misin12G157400

Redox homeostasis > thiol-based redox regulation > peroxiredoxin activities (13):
Misin07G075600, Misin03G362900, MisinT385100, Misin08G096200, Misin06G105200, Misin19G077300, Misin18G061800, Misin06G217600, Misin08G156300, Misin03G363600, Misin07G346800, Misin19G190600, Misin05G218600

Redox homeostasis > thiol-based redox regulation > thioredoxin activities (52):
- Misin01G045700
- Misin01G323100
- Misin01G323200
- Misin01G367300
- Misin01G470100
- Misin01G478100
- Misin02G030400
- Misin02G313300
- Misin02G358800
- Misin02G462800
- Misin02G470800
- Misin03G051200
- Misin03G051300
- Misin03G051400
- Misin03G051600
- Misin03G364300
- Misin04G058000
- Misin04G058100
- Misin04G373500
- Misin04G400000
- Misin05G053600
- Misin05G300400
- Misin05G381200
- Misin06G041300
- Misin06G289700
- Misin06G390400
- Misin07G322300
- Misin07G508600
- Misin07G544000
- Misin08G292500
- Misin08G331200
- Misin09G180700
- Misin11G204300
- Misin11G251800
- Misin12G211700
- Misin12G227300
- Misin12G274100
- Misin13G089300
- Misin15G012800
- Misin16G054400
- Misin16G071800
- Misin16G082900
- Misin16G175600
- Misin16G194300
- Misin17G049500
- Misin17G077700
- Misin17G088800
- Misin17G170600
- Misin17G195100
- Misin18G219700
- Misin19G218700
- MisinT185400

Redox homeostasis > thiol-based redox regulation > methionine sulfoxide reductase activities (12):
Misin11G119700, MisinT460800, Misin01G349600, Misin18G109500, Misin19G026800, Misin16G135100, Misin01G278100, Misin19G107300, Misin17G135400, MisinT369400, Misin01G279600, Misin18G028100

Identifier: 10.4
Parent bin: Redox homeostasis
Child terms with annotated genes: Redox homeostasis > thiol-based redox regulation > thioredoxin reductase activities (13); Redox homeostasis > thiol-based redox regulation > peroxiredoxin activities (13); Redox homeostasis > thiol-based redox regulation > thioredoxin activities (52); Redox homeostasis > thiol-based redox regulation > methionine sulfoxide reductase activities (12)
